EMBL GEMs Polaribacter vadi LPB0003: Lysine biosynthesis
Organism: Polaribacter vadi LPB0003
4 reactions and 3 genes.
The model file names no subsystems; reactions are grouped by the subsystem or pathway that their identifiers have in BiGG, VMH, KEGG or MetaCyc, so a group may be only a fragment of its pathway.

1. Dihydrodipicolinate reductase (NADH) reversible, EC 1.3.1.26
   2,3-Dihydrodipicolinate + H+ + Nicotinamide adenine dinucleotide - reduced <=> Nicotinamide adenine dinucleotide + 2,3,4,5-Tetrahydrodipicolinate  (cytosol)
   Genes: WP_065318925.1

2. L-2,3,4,5-tetrahydrodipicolinate N2-acetyltransferase, EC 2.3.1.89
   Acetyl-CoA + H2O + 2,3,4,5-Tetrahydrodipicolinate => Coenzyme A + N-Acetyl-L-2-amino-6-oxopimelate  (cytosol)
   Genes: WP_065318593.1

3. E N-acetyl-L,L-diaminopimelate aminotransferase, EC 2.6.1.-
   L-Glutamate + N-Acetyl-L-2-amino-6-oxopimelate <=> 2-Oxoglutarate + N6-Acetyl-LL-2,6-diaminoheptanedioate  (cytosol)
   Genes: WP_065319124.1

4. N-acetyl-L,L-diaminopimelate deacetylase, EC 3.5.1.47
   H2O + N6-Acetyl-LL-2,6-diaminoheptanedioate <=> LL-2,6-Diaminoheptanedioate + Acetate  (cytosol)

Genes: WP_065319124.1, WP_065318925.1, WP_065318593.1